L-lysine biosynthesis via AAA pathway in Armillaria gallica

Class: Amino-acid biosynthesis. Proteins placed by automatic annotation (unreviewed entries).

Sub-pathway: L-alpha-aminoadipate from 2-oxoglutarate
Step 1 of 5: homocitrate synthase (EC 2.3.3.14). Genes: ARMGADRAFT_1049542 (A0A2H3ETM6)
  acetyl-CoA + 2-oxoglutarate + H2O = (2R)-homocitrate + CoA + H(+) [RHEA:12929]
Step 3 of 5: homoaconitate hydratase (EC 4.2.1.36). Genes: ARMGADRAFT_1157916 (A0A2H3E8W4)
  (2R,3S)-homoisocitrate = cis-homoaconitate + H2O [RHEA:15485]

Sub-pathway: L-lysine from L-alpha-aminoadipate (fungal route)
Step 1 of 3: L-2-aminoadipate reductase (EC 1.2.1.95); L-aminoadipate-semialdehyde dehydrogenase (EC 1.2.1.31). Genes: ARMGADRAFT_986702 (A0A2H3DUB6)
  (S)-2-amino-6-oxohexanoate + AMP + diphosphate + NADP(+) = L-2-aminoadipate + NADPH + ATP + H(+) [RHEA:46936]
  (S)-2-amino-6-oxohexanoate + NAD(+) + H2O = L-2-aminoadipate + NADH + 2 H(+) [RHEA:12308]
  (S)-2-amino-6-oxohexanoate + NADP(+) + H2O = L-2-aminoadipate + NADPH + 2 H(+) [RHEA:12304]
Step 3 of 3: saccharopine dehydrogenase (NAD(+), L-lysine-forming) (EC 1.5.1.7). Genes: ARMGADRAFT_1065494 (A0A2H3CZR9), ARMGADRAFT_983169 (A0A2H3EIG8)
  L-saccharopine + NAD(+) + H2O = L-lysine + 2-oxoglutarate + NADH + H(+) [RHEA:12440]
